EMBL GEMs Enterobacter kobei: Pyruvate metabolism
Organism: Enterobacter kobei
12 reactions and 22 genes.
The model file names no subsystems; reactions are grouped by the subsystem or pathway that their identifiers have in BiGG, VMH, KEGG or MetaCyc, so a group may be only a fragment of its pathway.

reaction | equation | compartment | EC | gene rule | PMID
Acetate kinase | Acetate + ATP <-> Acetyl phosphate + ADP | cytosol | 2.7.2.15 | WP_088218776.1 or WP_088219282.1 | -
Phosphotransacetylase | Acetyl-CoA + Phosphate <-> Acetyl phosphate + CoA | cytosol | 2.3.1.8 | WP_088219283.1 | -
Acetyl-CoA synthetase | Acetate + ATP + CoA -> Acetyl-CoA + AMP + Diphosphate | cytosol | 6.2.1.1 | WP_088220477.1 | -
Acetaldehyde dehydrogenase (acetylating) | Acetaldehyde + CoA + NAD+ <-> Acetyl-CoA + H+ + NADH | cytosol | 1.2.1.10 | WP_088218650.1 | -
Acetaldehyde dehydrogenase | Acetyl-CoA + 2 H+ + 2 NADH -> CoA + Ethanol + 2 NAD+ | cytosol | - | WP_088218650.1 | -
Alcohol dehydrogenase (ethanol) | Ethanol + NAD+ <-> Acetaldehyde + H+ + NADH | cytosol | 1.1.1.71 | WP_000842086.1 or WP_088218552.1 or WP_088218650.1 or WP_088222161.1 | -
D-Lactaldehyde NAD+ oxidoreductase (glutathione-formylating) | Reduced glutathione + D-Lactaldehyde + NAD+ <-> H+ + (R)-S-Lactoylglutathione + NADH | cytosol | - | WP_000842086.1 | -
D-lactate dehydrogenase | D-Lactate + NAD+ <-> H+ + NADH + Pyruvate | cytosol | 1.1.1.28 | WP_088218572.1 or WP_088219172.1 | -
Pyruvate formate lyase | CoA + Pyruvate -> Acetyl-CoA + Formate | cytosol | 2.3.1.54 | WP_088219460.1 or (WP_088219460.1 and WP_088219770.1) or (WP_088219769.1 and WP_088219770.1) or (WP_088219834.1 and WP_088219835.1) or (WP_088219460.1 and WP_088219769.1 and WP_088219770.1) | -
Pyruvate flavodoxin oxidoreductase | CoA + H+ + Pyruvate + Flavodoxin (oxidized) - obsolete -> Acetyl-CoA + CO2 + Flavodoxin (reduced) - obsolete | cytosol | 1.2.7.-, 1.2.7.1 | (WP_088218576.1 and WP_088219971.1) or (WP_088218576.1 and WP_088221363.1) or (WP_088219177.1 and WP_088220573.1) or (WP_088219177.1 and WP_088221360.1) | -
Pyruvate synthase | CoA + 2 Flavodoxin semi oxidized + Pyruvate -> Acetyl-CoA + CO2 + 2 Flavodoxin reduced + H+ | cytosol | - | (WP_088218576.1 and WP_088219971.1) or (WP_088218576.1 and WP_088221363.1) | -
Oxaloacetate decarboxylase | H+ + Oxaloacetate -> CO2 + Pyruvate | cytosol | 4.1.1.3 | WP_088218777.1 | -